Organism: Herbiconiux ginsengi. Proteins placed by automatic annotation (unreviewed entries).

Sub-pathway: 5-phospho-alpha-D-ribose 1-diphosphate from D-ribose 5-phosphate (route I)
Step 1 of 1: ribose-phosphate diphosphokinase (EC 2.7.6.1). Genes: prs (SAMN05216554_3002, A0A1H3RQQ0)
  D-ribose 5-phosphate + ATP = 5-phospho-alpha-D-ribose 1-diphosphate + AMP + H(+) [RHEA:15609]

Pathway: 5-phospho-alpha-D-ribose 1-diphosphate biosynthesis (metabolic intermediate biosynthesis) in Herbiconiux ginsengi.
